# Redox homeostasis > reactive carbonyl scavenging > oxylipin carbonyl degradation > plastidial oxoene reductase (ceQORH)

Organism: Cucumis sativus
Source: MapMan bin assignment (MapMan store resource 536)

Genes assigned to this bin (2):
- csav3_7g026280
- csav3_7g026290

Identifier: 10.7.1.1
Parent bin: Redox homeostasis > reactive carbonyl scavenging > oxylipin carbonyl degradation
